# Purine metabolism - Acaryochloris marina
KEGG pathway amr00230
Organism: Acaryochloris marina (Prokaryotes > Bacteria > Cyanobacteriota > Acaryochloris)
Genes are placed on KEGG's reference pathway by orthology. The organism may not use every step.
Class: Metabolism > Nucleotide metabolism

De novo purine biosynthesis, PRPP + glutamine => IMP (module M00048, complete in this genome)
1. 5-Phospho-alpha-D-ribose 1-diphosphate + L-Glutamine => 5-Phosphoribosylamine. 5-Phosphoribosylamine + Diphosphate + L-Glutamate <=> L-Glutamine + 5-Phospho-alpha-D-ribose 1-diphosphate + H2O (R01072, EC 2.4.2.14). Catalysed by amidophosphoribosyltransferase: purF (AM1_2613).
2. 5-Phosphoribosylamine => 5'-Phosphoribosylglycinamide. ATP + 5-Phosphoribosylamine + Glycine <=> ADP + Orthophosphate + 5'-Phosphoribosylglycinamide (R04144, EC 6.3.4.13). Catalysed by phosphoribosylamine---glycine ligase: purD (AM1_2172).
3. 5'-Phosphoribosylglycinamide => 5'-Phosphoribosyl-N-formylglycinamide. 10-Formyltetrahydrofolate + 5'-Phosphoribosylglycinamide <=> Tetrahydrofolate + 5'-Phosphoribosyl-N-formylglycinamide (R04325, EC 2.1.2.2). Catalysed by phosphoribosylglycinamide formyltransferase 1: purN (AM1_4357). Alternatively: Formate + ATP + 5'-Phosphoribosylglycinamide <=> ADP + Orthophosphate + 5'-Phosphoribosyl-N-formylglycinamide (R06974, EC 6.3.1.21). Catalysed by phosphoribosylglycinamide formyltransferase 2: purT (AM1_0769).
4. 5'-Phosphoribosyl-N-formylglycinamide => 2-(Formamido)-N1-(5'-phosphoribosyl)acetamidine. ATP + 5'-Phosphoribosyl-N-formylglycinamide + L-Glutamine + H2O <=> ADP + Orthophosphate + 2-(Formamido)-N1-(5'-phosphoribosyl)acetamidine + L-Glutamate (R04463, EC 6.3.5.3). Catalysed by phosphoribosylformylglycinamidine synthase subunit PurS: purS (AM1_1435); phosphoribosylformylglycinamidine synthase subunit PurQ / glutaminase: purQ (AM1_1434); phosphoribosylformylglycinamidine synthase subunit PurL: purL (AM1_2612).
5. 2-(Formamido)-N1-(5'-phosphoribosyl)acetamidine => Aminoimidazole ribotide. ATP + 2-(Formamido)-N1-(5'-phosphoribosyl)acetamidine <=> ADP + Orthophosphate + Aminoimidazole ribotide (R04208, EC 6.3.3.1). Catalysed by phosphoribosylformylglycinamidine cyclo-ligase: purM (AM1_0430).
6. Aminoimidazole ribotide => 5-Carboxyamino-1-(5-phospho-D-ribosyl)imidazole. ATP + Aminoimidazole ribotide + HCO3- <=> ADP + Orthophosphate + 5-Carboxyamino-1-(5-phospho-D-ribosyl)imidazole (R07404, EC 6.3.4.18). Catalysed by 5-(carboxyamino)imidazole ribonucleotide synthase: purK (AM1_4761).
7. 5-Carboxyamino-1-(5-phospho-D-ribosyl)imidazole <=> 1-(5-Phospho-D-ribosyl)-5-amino-4-imidazolecarboxylate (R07405, EC 5.4.99.18). Catalysed by 5-(carboxyamino)imidazole ribonucleotide mutase: purE (AM1_0857).
8. 1-(5-Phospho-D-ribosyl)-5-amino-4-imidazolecarboxylate <=> 1-(5'-Phosphoribosyl)-5-amino-4-(N-succinocarboxamide)-imidazole. ATP + 1-(5-Phospho-D-ribosyl)-5-amino-4-imidazolecarboxylate + L-Aspartate <=> ADP + Orthophosphate + 1-(5'-Phosphoribosyl)-5-amino-4-(N-succinocarboxamide)-imidazole (R04591, EC 6.3.2.6). Catalysed by phosphoribosylaminoimidazole-succinocarboxamide synthase: purC (AM1_0588).
9. 1-(5'-Phosphoribosyl)-5-amino-4-(N-succinocarboxamide)-imidazole <=> 1-(5'-Phosphoribosyl)-5-amino-4-imidazolecarboxamide. 1-(5'-Phosphoribosyl)-5-amino-4-(N-succinocarboxamide)-imidazole <=> Fumarate + 1-(5'-Phosphoribosyl)-5-amino-4-imidazolecarboxamide (R04559, EC 4.3.2.2). Catalysed by adenylosuccinate lyase: purB (AM1_5164).
10. 1-(5'-Phosphoribosyl)-5-amino-4-imidazolecarboxamide => 1-(5'-Phosphoribosyl)-5-formamido-4-imidazolecarboxamide. 10-Formyltetrahydrofolate + 1-(5'-Phosphoribosyl)-5-amino-4-imidazolecarboxamide <=> Tetrahydrofolate + 1-(5'-Phosphoribosyl)-5-formamido-4-imidazolecarboxamide (R04560, EC 2.1.2.3). Catalysed by phosphoribosylaminoimidazolecarboxamide formyltransferase / IMP cyclohydrolase: purH (AM1_5779).
11. 1-(5'-Phosphoribosyl)-5-formamido-4-imidazolecarboxamide <=> IMP. IMP + H2O <=> 1-(5'-Phosphoribosyl)-5-formamido-4-imidazolecarboxamide (R01127, EC 3.5.4.10). Catalysed by phosphoribosylaminoimidazolecarboxamide formyltransferase / IMP cyclohydrolase: purH.

Guanine ribonucleotide biosynthesis, IMP => GDP,GTP (module M00050, complete in this genome)
1. IMP => Xanthosine 5'-phosphate. IMP + NAD+ + H2O <=> Xanthosine 5'-phosphate + NADH + H+ (R01130, EC 1.1.1.205). Catalysed by IMP dehydrogenase: gauB (AM1_1867).
2. Xanthosine 5'-phosphate => GMP. ATP + Xanthosine 5'-phosphate + Ammonia <=> AMP + Diphosphate + GMP (R01230, EC 6.3.5.2). Catalysed by GMP synthase (glutamine-hydrolysing): guaA (AM1_4428), AM1_0995. Alternatively: ATP + Xanthosine 5'-phosphate + L-Glutamine + H2O <=> AMP + Diphosphate + GMP + L-Glutamate (R01231, EC 6.3.5.2). Catalysed by GMP synthase (glutamine-hydrolysing): guaA, AM1_0995.
3. GMP <=> GDP. ATP + GMP <=> ADP + GDP (R00332, EC 2.7.4.8). Catalysed by guanylate kinase: gmk (AM1_5497).
4. GDP <=> GTP. ATP + GDP <=> ADP + GTP (R00330, EC 2.7.4.6). Catalysed by nucleoside-diphosphate kinase: ndk (AM1_3733).

Adenine ribonucleotide biosynthesis, IMP => ADP,ATP (module M00049, complete in this genome)
1. IMP => N6-(1,2-Dicarboxyethyl)-AMP. GTP + IMP + L-Aspartate <=> GDP + Orthophosphate + N6-(1,2-Dicarboxyethyl)-AMP (R01135, EC 6.3.4.4). Catalysed by adenylosuccinate synthase: purA (AM1_5386).
2. N6-(1,2-Dicarboxyethyl)-AMP => AMP. N6-(1,2-Dicarboxyethyl)-AMP <=> Fumarate + AMP (R01083, EC 4.3.2.2). Catalysed by adenylosuccinate lyase: purB.
3. AMP <=> ADP. ATP + AMP <=> 2 ADP (R00127, EC 2.7.4.3). Catalysed by adenylate kinase: adk (AM1_4715), adk (AM1_2414).
4. ADP <=> ATP. ATP + NDP <=> ADP + Nucleoside triphosphate (R00331, EC 2.7.4.6). Catalysed by nucleoside-diphosphate kinase: ndk.

Deoxyribonucleotide biosynthesis, ADP/GDP/CDP/UDP => dATP/dGTP/dCTP/dUTP (module M00053, complete in this genome)
1. ADP => dADP. dADP + Thioredoxin disulfide + H2O <=> Thioredoxin + ADP (R02017, EC 1.17.4.1). Catalysed by ribonucleoside-diphosphate reductase alpha chain: nrdA (AM1_F0047), nrd (AM1_2383); ribonucleoside-diphosphate reductase beta chain: nrdB (AM1_F0048).
2. dADP <=> dATP. ATP + dADP <=> ADP + dATP (R01137, EC 2.7.4.6). Catalysed by nucleoside-diphosphate kinase: ndk.
3. New starting compound: GDP => dGDP. dGDP + Thioredoxin disulfide + H2O <=> GDP + Thioredoxin (R02019, EC 1.17.4.1). Catalysed by ribonucleoside-diphosphate reductase alpha chain: nrdA, nrd; ribonucleoside-diphosphate reductase beta chain: nrdB.
4. dGDP <=> dGTP. ATP + dGDP <=> ADP + dGTP (R01857, EC 2.7.4.6). Catalysed by nucleoside-diphosphate kinase: ndk.
5. New starting compound: CDP => dCDP. dCDP + Thioredoxin disulfide + H2O <=> Thioredoxin + CDP (R02024, EC 1.17.4.1). Catalysed by ribonucleoside-diphosphate reductase alpha chain: nrdA, nrd; ribonucleoside-diphosphate reductase beta chain: nrdB.
6. dCDP => dCTP. ATP + dCDP <=> ADP + dCTP (R02326, EC 2.7.4.6). Catalysed by nucleoside-diphosphate kinase: ndk.
7. New starting compound: UDP => dUDP. dUDP + Thioredoxin disulfide + H2O <=> Thioredoxin + UDP (R02018, EC 1.17.4.1). Catalysed by ribonucleoside-diphosphate reductase alpha chain: nrdA, nrd; ribonucleoside-diphosphate reductase beta chain: nrdB.
8. dUDP => dUTP. ATP + dUDP <=> ADP + dUTP (R02331, EC 2.7.4.6). Catalysed by nucleoside-diphosphate kinase: ndk.

Adenine ribonucleotide degradation, AMP => Urate (module M00958, partly present)
1. AMP => IMP. Reaction R00181. No gene is listed for this step.
2. IMP => Inosine. IMP + H2O <=> Inosine + Orthophosphate (R01126, EC 3.1.3.5). Catalysed by 5'/3'-nucleotidase: surE (AM1_6052), surE (AM1_2650).
3. From the substrate of step 1: AMP => Adenosine. AMP + H2O <=> Adenosine + Orthophosphate (R00183, EC 3.1.3.5). Catalysed by 5'/3'-nucleotidase: surE.
4. Adenosine => Inosine. Adenosine + H2O <=> Inosine + Ammonia (R01560, EC 3.5.4.4). Catalysed by adenosine deaminase: add (AM1_5316); purine-nucleoside/S-methyl-5'-thioadenosine phosphorylase / adenosine deaminase: AM1_0626.
5. Inosine <=> Hypoxanthine. Inosine + Orthophosphate <=> Hypoxanthine + alpha-D-Ribose 1-phosphate (R01863, EC 2.4.2.1). Catalysed by purine-nucleoside/S-methyl-5'-thioadenosine phosphorylase / adenosine deaminase: AM1_0626.
6. Hypoxanthine => Xanthine. Reaction R01768 or R01769. No gene is listed for this step.
7. Xanthine => Urate. Reaction R02103 or R02107. No gene is listed for this step.

Guanine ribonucleotide degradation, GMP => Urate (module M00959, partly present)
1. GMP => Guanosine. GMP + H2O <=> Guanosine + Orthophosphate (R01227, EC 3.1.3.5). Catalysed by 5'/3'-nucleotidase: surE.
2. Guanosine <=> Guanine. Guanosine + Orthophosphate <=> Guanine + alpha-D-Ribose 1-phosphate (R02147, EC 2.4.2.1). Catalysed by purine-nucleoside/S-methyl-5'-thioadenosine phosphorylase / adenosine deaminase: AM1_0626.
3. Guanine => Xanthine. Reaction R01676. No gene is listed for this step.
4. Xanthine => Urate. Reaction R02103 or R02107. No gene is listed for this step.

Further reactions
  D-Ribose 5-phosphate => 5-Phospho-alpha-D-ribose 1-diphosphate. ATP + D-Ribose 5-phosphate <=> AMP + 5-Phospho-alpha-D-ribose 1-diphosphate (R01049, EC 2.7.6.1). Catalysed by ribose-phosphate pyrophosphokinase: prsA (AM1_0807).
  1-(5'-Phosphoribosyl)-5-amino-4-imidazolecarboxamide <=> 5-Amino-4-imidazolecarboxyamide. 1-(5'-Phosphoribosyl)-5-amino-4-imidazolecarboxamide + Diphosphate <=> 5-Amino-4-imidazolecarboxyamide + 5-Phospho-alpha-D-ribose 1-diphosphate (R04378, EC 2.4.2.7). Catalysed by adenine phosphoribosyltransferase: apt (AM1_2945).
  dAMP <=> dADP. ATP + dAMP <=> ADP + dADP (R01547, EC 2.7.4.3). Catalysed by adenylate kinase: adk.
  dAMP <=> Deoxyadenosine. dAMP + H2O <=> Deoxyadenosine + Orthophosphate (R02088, EC 3.1.3.5). Catalysed by 5'/3'-nucleotidase: surE.
  Deoxyadenosine => Deoxyinosine. Deoxyadenosine + H2O <=> Deoxyinosine + Ammonia (R02556, EC 3.5.4.4). Catalysed by adenosine deaminase: add.
  AMP <=> Adenine. AMP + Diphosphate <=> Adenine + 5-Phospho-alpha-D-ribose 1-diphosphate (R00190, EC 2.4.2.7). Catalysed by adenine phosphoribosyltransferase: apt.
  Adenosine <=> Adenine. Adenosine + Orthophosphate <=> Adenine + alpha-D-Ribose 1-phosphate (R01561, EC 2.4.2.1). Catalysed by purine-nucleoside/S-methyl-5'-thioadenosine phosphorylase / adenosine deaminase: AM1_0626.
  Xanthosine 5'-phosphate => Xanthosine. Xanthosine 5'-phosphate + H2O <=> Xanthosine + Orthophosphate (R02719, EC 3.1.3.5). Catalysed by 5'/3'-nucleotidase: surE.
  Urea => HCO3- + Ammonia. Urea + 2 H2O <=> HCO3- + 2 Ammonia (R13420, EC 3.5.1.5). Catalysed by urease subunit alpha: ureC (AM1_5109); urease subunit beta: ureB (AM1_5106); urease subunit gamma: ureA (AM1_5104).
  ADP => P1,P4-Bis(5'-adenosyl)tetraphosphate. ADP + ATP <=> Orthophosphate + P1,P4-Bis(5'-adenosyl)tetraphosphate (R00126, EC 2.7.7.53). Catalysed by sulfate adenylyltransferase (ADP) / ATP adenylyltransferase: AM1_3897.
  ATP => 3',5'-Cyclic AMP. ATP <=> 3',5'-Cyclic AMP + Diphosphate (R00089, EC 4.6.1.1). Catalysed by adenylate cyclase: AM1_3967, cyaA (AM1_0702), cyaA (AM1_3189), cyaA (AM1_2798).
  3',5'-Cyclic AMP => AMP. 3',5'-Cyclic AMP + H2O <=> AMP (R00191, EC 3.1.4.53). Catalysed by 3',5'-cyclic-AMP phosphodiesterase: AM1_3704, AM1_B0124.
  dGTP => dGMP. dGTP + H2O <=> dGMP + Diphosphate (R01855, EC 3.6.1.-). Catalysed by XTP/dITP diphosphohydrolase: ham1 (AM1_4672).
  dGMP <=> Deoxyguanosine. dGMP + H2O <=> Deoxyguanosine + Orthophosphate (R01968, EC 3.1.3.5). Catalysed by 5'/3'-nucleotidase: surE.
  dGMP <=> dGDP. ATP + dGMP <=> ADP + dGDP (R02090, EC 2.7.4.8). Catalysed by guanylate kinase: gmk.
  N6-Succino-2-amino-2'-deoxyadenylate => dZMP. N6-Succino-2-amino-2'-deoxyadenylate <=> dZMP + Fumarate (R12851, EC 4.3.2.2). Catalysed by adenylosuccinate lyase: purB.
  dZMP => dZDP. dZMP + ATP <=> dZDP + ADP (R12852, EC 2.7.4.8). Catalysed by guanylate kinase: gmk.
  dZDP => dZTP. dZDP + ATP <=> dZTP + ADP (R12853, EC 2.7.4.6). Catalysed by nucleoside-diphosphate kinase: ndk.
  GTP => Guanosine 3'-diphosphate 5'-triphosphate. ATP + GTP <=> AMP + Guanosine 3'-diphosphate 5'-triphosphate (R00429, EC 2.7.6.5). Catalysed by GTP diphosphokinase / guanosine-3',5'-bis(diphosphate) 3'-diphosphatase: AM1_2514.
  Guanosine 3'-diphosphate 5'-triphosphate <=> Guanosine 3',5'-bis(diphosphate). Guanosine 3'-diphosphate 5'-triphosphate + H2O <=> Guanosine 3',5'-bis(diphosphate) + Orthophosphate (R03409, EC 3.6.1.11, 3.6.1.40). Catalysed by exopolyphosphatase / guanosine-5'-triphosphate,3'-diphosphate pyrophosphatase: ppx (AM1_0559).
  Guanosine 3',5'-bis(diphosphate) <=> GDP. Guanosine 3',5'-bis(diphosphate) + H2O <=> GDP + Diphosphate (R00336, EC 3.1.7.2). Catalysed by GTP diphosphokinase / guanosine-3',5'-bis(diphosphate) 3'-diphosphatase: AM1_2514.
  GTP => 3',5'-Cyclic GMP. GTP <=> 3',5'-Cyclic GMP + Diphosphate (R00434, EC 4.6.1.1). Catalysed by adenylate cyclase: AM1_3967, cyaA.
  IDP <=> ITP. ATP + IDP <=> ADP + ITP (R00722, EC 2.7.4.6). Catalysed by nucleoside-diphosphate kinase: ndk.
  ITP => IMP. ITP + H2O <=> IMP + Diphosphate (R00720, EC 3.6.1.66). Catalysed by XTP/dITP diphosphohydrolase: ham1.
  ADP-ribose => D-Ribose 5-phosphate. ADP-ribose + H2O <=> AMP + D-Ribose 5-phosphate (R01054, EC 3.6.1.13, 3.6.1.-). Catalysed by ADP-ribose diphosphatase: AM1_1972.
  alpha-D-Ribose 1-phosphate <=> D-Ribose 5-phosphate (R01057, EC 5.4.2.2). Catalysed by phosphoglucomutase: AM1_5123.
  XTP => Xanthosine 5'-phosphate. XTP + H2O <=> Xanthosine 5'-phosphate + Diphosphate (R02720, EC 3.6.1.66). Catalysed by XTP/dITP diphosphohydrolase: ham1.
  dIDP <=> dITP. ATP + dIDP <=> ADP + dITP (R03530, EC 2.7.4.6). Catalysed by nucleoside-diphosphate kinase: ndk.
  dITP => 2'-Deoxyinosine 5'-phosphate. dITP + H2O <=> 2'-Deoxyinosine 5'-phosphate + Diphosphate (R03531, EC 3.6.1.66). Catalysed by XTP/dITP diphosphohydrolase: ham1.
  3'-AMP => Adenosine. 3'-AMP + H2O <=> Adenosine + Orthophosphate (R01562, EC 3.1.3.6). Catalysed by 5'/3'-nucleotidase: surE.
  Guanosine 3'-phosphate => Guanosine. Guanosine 3'-phosphate + H2O <=> Guanosine + Orthophosphate (R02148, EC 3.1.3.6). Catalysed by 5'/3'-nucleotidase: surE.
  Sulfate => Adenylyl sulfate. ATP + Sulfate <=> Diphosphate + Adenylyl sulfate (R00529, EC 2.7.7.4). Catalysed by sulfate adenylyltransferase: sat (AM1_4564).
  Adenylyl sulfate => 3'-Phosphoadenylyl sulfate. ATP + Adenylyl sulfate <=> ADP + 3'-Phosphoadenylyl sulfate (R00509, EC 2.7.1.25). Catalysed by adenylylsulfate kinase: cysC (AM1_0406).
  Adenylyl sulfate => P1,P4-Bis(5'-adenosyl)tetraphosphate. Adenylyl sulfate + ATP <=> Sulfate + P1,P4-Bis(5'-adenosyl)tetraphosphate (R01618, EC 2.7.7.53). Catalysed by sulfate adenylyltransferase (ADP) / ATP adenylyltransferase: AM1_3897.

Modules complete in this genome
  De novo purine biosynthesis, PRPP + glutamine => IMP (M00048)
  Adenine ribonucleotide biosynthesis, IMP => ADP,ATP (M00049)
  Guanine ribonucleotide biosynthesis, IMP => GDP,GTP (M00050)
  Deoxyribonucleotide biosynthesis, ADP/GDP/CDP/UDP => dATP/dGTP/dCTP/dUTP (M00053)
  PRPP biosynthesis, ribose-5P => PRPP (M00005)
